Nucleotide metabolism > pyrimidines > catabolism > pseudouridine catabolic pathway
Prasinoderma coloniale, MapMan bin assignment (PLAZA 5.0)

Identifier: 6.2.4.7
Parent bin: Nucleotide metabolism > pyrimidines > catabolism
Child terms with annotated genes: Nucleotide metabolism > pyrimidines > catabolism > pseudouridine catabolic pathway > pseudouridine kinase (PUKI) (1); Nucleotide metabolism > pyrimidines > catabolism > pseudouridine catabolic pathway > pseudouridine monophosphate glycosylase (PUMY) (1)

Nucleotide metabolism > pyrimidines > catabolism > pseudouridine catabolic pathway > pseudouridine kinase (PUKI) (1):
PRCOL_00000481

Nucleotide metabolism > pyrimidines > catabolism > pseudouridine catabolic pathway > pseudouridine monophosphate glycosylase (PUMY) (1):
PRCOL_00003626
